Organism: Streptomyces pluripotens. Proteins placed by automatic annotation (unreviewed entries).

Sub-pathway: L-serine from 3-phospho-D-glycerate
Step 1 of 3: phosphoglycerate dehydrogenase (EC 1.1.1.95); 2-oxoglutarate reductase (EC 1.1.1.399). Genes: LK07_25055 (A0A221P3G2)
  (2R)-3-phosphoglycerate + NAD(+) = 3-phosphooxypyruvate + NADH + H(+) [RHEA:12641]
  (R)-2-hydroxyglutarate + NAD(+) = 2-oxoglutarate + NADH + H(+) [RHEA:49612]
Step 2 of 3: phosphoserine transaminase (EC 2.6.1.52). Genes: serC (LK07_19695, A0A221P130)
  O-phospho-L-serine + 2-oxoglutarate = 3-phosphooxypyruvate + L-glutamate [RHEA:14329]
  4-(phosphooxy)-L-threonine + 2-oxoglutarate = (R)-3-hydroxy-2-oxo-4-phosphooxybutanoate + L-glutamate [RHEA:16573]
Step 3 of 3: phosphoserine phosphatase (EC 3.1.3.3). Genes: serB (LK07_07035, A0A221NW95)
  O-phospho-L-serine + H2O = L-serine + phosphate [RHEA:21208]
  O-phospho-D-serine + H2O = D-serine + phosphate [RHEA:24873]

Pathway: L-serine biosynthesis (amino-acid biosynthesis) in Streptomyces pluripotens.
